Phosphatidylglycerol biosynthesis in Salinicola socius

Class: Phospholipid metabolism. Proteins placed by automatic annotation (unreviewed entries).

Sub-pathway: phosphatidylglycerol from CDP-diacylglycerol
Step 2 of 2: phosphatidylglycerophosphatase (EC 3.1.3.27). Genes: BTW07_16230 (A0A1Q8SNR6), BTW07_14635 (A0A1Q8SPG7)
  a 1,2-diacyl-sn-glycero-3-phospho-(1'-sn-glycero-3'-phosphate) + H2O = a 1,2-diacyl-sn-glycero-3-phospho-(1'-sn-glycerol) + phosphate [RHEA:33751]
